A KEGG organism pathway
Organism: Microbulbifer aggregans (Prokaryotes > Bacteria > other Gammaproteobacteria > Microbulbifer)
Projected from a reference pathway through KEGG orthologs, so not all of it need apply to this organism.

Reaction sequence 1 (genes listed for only part of it)
(1) Palmitoyl-CoA => trans-Hexadec-2-enoyl-CoA. Palmitoyl-CoA + FAD <=> trans-Hexadec-2-enoyl-CoA + FADH2 (R01279, EC 1.3.8.7, 1.3.8.8, 1.3.99.-). Catalysed by acyl-CoA dehydrogenase: mmgC_4 (AUP74_02726), bbsG (AUP74_02052); long-chain-acyl-CoA dehydrogenase: mmgC_1 (AUP74_00507); acyl-CoA dehydrogenase: fadE (AUP74_02603).
(2) trans-Hexadec-2-enoyl-CoA <=> (S)-3-Hydroxyhexadecanoyl-CoA. (S)-3-Hydroxyhexadecanoyl-CoA <=> trans-Hexadec-2-enoyl-CoA + H2O (R04738, EC 4.2.1.17). Catalysed by 3-hydroxyacyl-CoA dehydrogenase / enoyl-CoA hydratase / 3-hydroxybutyryl-CoA epimerase: fadJ (AUP74_00506); 3-hydroxyacyl-CoA dehydrogenase / enoyl-CoA hydratase / 3-hydroxybutyryl-CoA epimerase / enoyl-CoA isomerase: fadB_1 (AUP74_02257).
(3) (S)-3-Hydroxyhexadecanoyl-CoA <=> 3-Oxopalmitoyl-CoA. (S)-3-Hydroxyhexadecanoyl-CoA + NAD+ <=> 3-Oxopalmitoyl-CoA + NADH + H+ (R04737, EC 1.1.1.35). Catalysed by 3-hydroxyacyl-CoA dehydrogenase / enoyl-CoA hydratase / 3-hydroxybutyryl-CoA epimerase: fadJ; 3-hydroxyacyl-CoA dehydrogenase / enoyl-CoA hydratase / 3-hydroxybutyryl-CoA epimerase / enoyl-CoA isomerase: fadB_1.
(4) 3-Oxopalmitoyl-CoA <=> Tetradecanoyl-CoA + Acetyl-CoA. Tetradecanoyl-CoA + Acetyl-CoA <=> CoA + 3-Oxopalmitoyl-CoA (R03991, EC 2.3.1.16). Catalysed by acetyl-CoA acyltransferase: fadA_2 (AUP74_02258).
(5) Tetradecanoyl-CoA => trans-Tetradec-2-enoyl-CoA. Tetradecanoyl-CoA + FAD <=> trans-Tetradec-2-enoyl-CoA + FADH2 (R03990, EC 1.3.8.7, 1.3.8.8, 1.3.99.-). Catalysed by acyl-CoA dehydrogenase: mmgC_4, bbsG; long-chain-acyl-CoA dehydrogenase: mmgC_1; acyl-CoA dehydrogenase: fadE.
(6) trans-Tetradec-2-enoyl-CoA <=> (S)-3-Hydroxytetradecanoyl-CoA. (S)-3-Hydroxytetradecanoyl-CoA <=> trans-Tetradec-2-enoyl-CoA + H2O (R04740, EC 4.2.1.17). Catalysed by 3-hydroxyacyl-CoA dehydrogenase / enoyl-CoA hydratase / 3-hydroxybutyryl-CoA epimerase: fadJ; 3-hydroxyacyl-CoA dehydrogenase / enoyl-CoA hydratase / 3-hydroxybutyryl-CoA epimerase / enoyl-CoA isomerase: fadB_1.
(7) (S)-3-Hydroxytetradecanoyl-CoA <=> 3-Oxotetradecanoyl-CoA. (S)-3-Hydroxytetradecanoyl-CoA + NAD+ <=> 3-Oxotetradecanoyl-CoA + NADH (R04739, EC 1.1.1.35). Catalysed by 3-hydroxyacyl-CoA dehydrogenase / enoyl-CoA hydratase / 3-hydroxybutyryl-CoA epimerase: fadJ; 3-hydroxyacyl-CoA dehydrogenase / enoyl-CoA hydratase / 3-hydroxybutyryl-CoA epimerase / enoyl-CoA isomerase: fadB_1.
(8) 3-Oxotetradecanoyl-CoA <=> Lauroyl-CoA + Acetyl-CoA. Lauroyl-CoA + Acetyl-CoA <=> CoA + 3-Oxotetradecanoyl-CoA (R03858, EC 2.3.1.16). Catalysed by acetyl-CoA acyltransferase: fadA_2.
(9) Lauroyl-CoA => 2-trans-Dodecenoyl-CoA. Lauroyl-CoA + FAD <=> 2-trans-Dodecenoyl-CoA + FADH2 (R03857, EC 1.3.8.7, 1.3.8.8, 1.3.99.-). Catalysed by acyl-CoA dehydrogenase: mmgC_4, bbsG; long-chain-acyl-CoA dehydrogenase: mmgC_1; acyl-CoA dehydrogenase: fadE.
(10) 2-trans-Dodecenoyl-CoA <=> (S)-3-Hydroxydodecanoyl-CoA. (S)-3-Hydroxydodecanoyl-CoA <=> 2-trans-Dodecenoyl-CoA + H2O (R04170, EC 4.2.1.17). Catalysed by 3-hydroxyacyl-CoA dehydrogenase / enoyl-CoA hydratase / 3-hydroxybutyryl-CoA epimerase: fadJ; 3-hydroxyacyl-CoA dehydrogenase / enoyl-CoA hydratase / 3-hydroxybutyryl-CoA epimerase / enoyl-CoA isomerase: fadB_1.
(11) (S)-3-Hydroxydodecanoyl-CoA <=> 3-Oxododecanoyl-CoA. (S)-3-Hydroxydodecanoyl-CoA + NAD+ <=> 3-Oxododecanoyl-CoA + NADH + H+ (R04741, EC 1.1.1.35). Catalysed by 3-hydroxyacyl-CoA dehydrogenase / enoyl-CoA hydratase / 3-hydroxybutyryl-CoA epimerase: fadJ; 3-hydroxyacyl-CoA dehydrogenase / enoyl-CoA hydratase / 3-hydroxybutyryl-CoA epimerase / enoyl-CoA isomerase: fadB_1.
(12) 3-Oxododecanoyl-CoA <=> Decanoyl-CoA + Acetyl-CoA. Decanoyl-CoA + Acetyl-CoA <=> CoA + 3-Oxododecanoyl-CoA (R04742, EC 2.3.1.16). Catalysed by acetyl-CoA acyltransferase: fadA_2.
(13) Decanoyl-CoA => trans-Dec-2-enoyl-CoA. Decanoyl-CoA + FAD <=> trans-Dec-2-enoyl-CoA + FADH2 (R04754, EC 1.3.8.7, 1.3.8.8, 1.3.99.-). Catalysed by acyl-CoA dehydrogenase: mmgC_4, bbsG; long-chain-acyl-CoA dehydrogenase: mmgC_1; acyl-CoA dehydrogenase: fadE.
(14) trans-Dec-2-enoyl-CoA <=> (S)-Hydroxydecanoyl-CoA. (S)-Hydroxydecanoyl-CoA <=> trans-Dec-2-enoyl-CoA + H2O (R04744, EC 4.2.1.17). Catalysed by 3-hydroxyacyl-CoA dehydrogenase / enoyl-CoA hydratase / 3-hydroxybutyryl-CoA epimerase: fadJ; 3-hydroxyacyl-CoA dehydrogenase / enoyl-CoA hydratase / 3-hydroxybutyryl-CoA epimerase / enoyl-CoA isomerase: fadB_1.
(15) (S)-Hydroxydecanoyl-CoA <=> 3-Oxodecanoyl-CoA. Reaction R04743. No gene is listed for this step.
(16) 3-Oxodecanoyl-CoA <=> Octanoyl-CoA + Acetyl-CoA. Octanoyl-CoA + Acetyl-CoA <=> CoA + 3-Oxodecanoyl-CoA (R03778, EC 2.3.1.16). Catalysed by acetyl-CoA acyltransferase: fadA_2.
(17) Octanoyl-CoA => trans-Oct-2-enoyl-CoA. Octanoyl-CoA + FAD <=> trans-Oct-2-enoyl-CoA + FADH2 (R03777, EC 1.3.8.7, 1.3.8.8, 1.3.99.-). Catalysed by acyl-CoA dehydrogenase: mmgC_4, bbsG; long-chain-acyl-CoA dehydrogenase: mmgC_1; acyl-CoA dehydrogenase: fadE.
(18) trans-Oct-2-enoyl-CoA <=> (S)-3-Hydroxyoctanoyl-CoA. (S)-3-Hydroxyoctanoyl-CoA <=> trans-Oct-2-enoyl-CoA + H2O (R04746, EC 4.2.1.17). Catalysed by 3-hydroxyacyl-CoA dehydrogenase / enoyl-CoA hydratase / 3-hydroxybutyryl-CoA epimerase: fadJ; 3-hydroxyacyl-CoA dehydrogenase / enoyl-CoA hydratase / 3-hydroxybutyryl-CoA epimerase / enoyl-CoA isomerase: fadB_1.
(19) (S)-3-Hydroxyoctanoyl-CoA <=> 3-Oxooctanoyl-CoA. (S)-3-Hydroxyoctanoyl-CoA + NAD+ <=> 3-Oxooctanoyl-CoA + NADH + H+ (R04745, EC 1.1.1.35). Catalysed by 3-hydroxyacyl-CoA dehydrogenase / enoyl-CoA hydratase / 3-hydroxybutyryl-CoA epimerase: fadJ; 3-hydroxyacyl-CoA dehydrogenase / enoyl-CoA hydratase / 3-hydroxybutyryl-CoA epimerase / enoyl-CoA isomerase: fadB_1.
(20) 3-Oxooctanoyl-CoA <=> Hexanoyl-CoA + Acetyl-CoA. Hexanoyl-CoA + Acetyl-CoA <=> CoA + 3-Oxooctanoyl-CoA (R04747, EC 2.3.1.16). Catalysed by acetyl-CoA acyltransferase: fadA_2.
(21) Hexanoyl-CoA => trans-Hex-2-enoyl-CoA. Hexanoyl-CoA + FAD <=> trans-Hex-2-enoyl-CoA + FADH2 (R04751, EC 1.3.8.7, 1.3.8.8, 1.3.99.-). Catalysed by acyl-CoA dehydrogenase: mmgC_4, bbsG; long-chain-acyl-CoA dehydrogenase: mmgC_1; acyl-CoA dehydrogenase: fadE.
(22) trans-Hex-2-enoyl-CoA <=> (S)-Hydroxyhexanoyl-CoA. (S)-Hydroxyhexanoyl-CoA <=> trans-Hex-2-enoyl-CoA + H2O (R04749, EC 4.2.1.17). Catalysed by 3-hydroxyacyl-CoA dehydrogenase / enoyl-CoA hydratase / 3-hydroxybutyryl-CoA epimerase: fadJ; 3-hydroxyacyl-CoA dehydrogenase / enoyl-CoA hydratase / 3-hydroxybutyryl-CoA epimerase / enoyl-CoA isomerase: fadB_1.
(23) (S)-Hydroxyhexanoyl-CoA <=> 3-Oxohexanoyl-CoA. (S)-Hydroxyhexanoyl-CoA + NAD+ <=> 3-Oxohexanoyl-CoA + NADH + H+ (R04748, EC 1.1.1.35). Catalysed by 3-hydroxyacyl-CoA dehydrogenase / enoyl-CoA hydratase / 3-hydroxybutyryl-CoA epimerase: fadJ; 3-hydroxyacyl-CoA dehydrogenase / enoyl-CoA hydratase / 3-hydroxybutyryl-CoA epimerase / enoyl-CoA isomerase: fadB_1.
(24) 3-Oxohexanoyl-CoA <=> Butanoyl-CoA + Acetyl-CoA. Acetyl-CoA + Butanoyl-CoA <=> CoA + 3-Oxohexanoyl-CoA (R01177, EC 2.3.1.16, 2.3.1.9). Catalysed by acetyl-CoA C-acetyltransferase: fadA_3 (AUP74_02416), fadI (AUP74_03310), thlA (AUP74_03386), fadA_1 (AUP74_00505); acetyl-CoA acyltransferase: fadA_2.
(25) Butanoyl-CoA => Crotonoyl-CoA. Butanoyl-CoA + FAD <=> FADH2 + Crotonoyl-CoA (R01175, EC 1.3.8.7, 1.3.99.-). Catalysed by acyl-CoA dehydrogenase: mmgC_4, bbsG; acyl-CoA dehydrogenase: fadE.
(26) Crotonoyl-CoA <=> (S)-3-Hydroxybutanoyl-CoA. (S)-3-Hydroxybutanoyl-CoA <=> Crotonoyl-CoA + H2O (R03026, EC 4.2.1.17). Catalysed by 3-hydroxyacyl-CoA dehydrogenase / enoyl-CoA hydratase / 3-hydroxybutyryl-CoA epimerase: fadJ; 3-hydroxyacyl-CoA dehydrogenase / enoyl-CoA hydratase / 3-hydroxybutyryl-CoA epimerase / enoyl-CoA isomerase: fadB_1.
(27) (S)-3-Hydroxybutanoyl-CoA <=> Acetoacetyl-CoA. (S)-3-Hydroxybutanoyl-CoA + NAD+ <=> Acetoacetyl-CoA + NADH + H+ (R01975, EC 1.1.1.35). Catalysed by 3-hydroxyacyl-CoA dehydrogenase / enoyl-CoA hydratase / 3-hydroxybutyryl-CoA epimerase: fadJ; 3-hydroxyacyl-CoA dehydrogenase / enoyl-CoA hydratase / 3-hydroxybutyryl-CoA epimerase / enoyl-CoA isomerase: fadB_1.
(28) Acetoacetyl-CoA <=> Acetyl-CoA. 2 Acetyl-CoA <=> CoA + Acetoacetyl-CoA (R00238, EC 2.3.1.16, 2.3.1.9). Catalysed by acetyl-CoA C-acetyltransferase: fadA_3, fadI, thlA, fadA_1; acetyl-CoA acyltransferase: fadA_2.

Further reactions
- Hexadecanoic acid <=> Palmitoyl-CoA. ATP + Hexadecanoic acid + CoA <=> AMP + Palmitoyl-CoA + Diphosphate (R01280, EC 6.2.1.3). Catalysed by long-chain-fatty-acid---CoA ligase: fadD_2 (AUP74_03302), fadD_1 (AUP74_02222), AUP74_01730, AUP74_00410.
- (S)-3-Hydroxybutanoyl-CoA <=> (R)-3-Hydroxybutanoyl-CoA (R03276, EC 5.1.2.3). Catalysed by 3-hydroxyacyl-CoA dehydrogenase / enoyl-CoA hydratase / 3-hydroxybutyryl-CoA epimerase: fadJ; 3-hydroxyacyl-CoA dehydrogenase / enoyl-CoA hydratase / 3-hydroxybutyryl-CoA epimerase / enoyl-CoA isomerase: fadB_1.
- Glutaryl-CoA => Crotonoyl-CoA. Glutaryl-CoA + FAD <=> FADH2 + Crotonoyl-CoA + CO2 (R02487, EC 1.3.8.6). Catalysed by glutaryl-CoA dehydrogenase: acdA_2 (AUP74_02692).
- cis,cis-3,6-Dodecadienoyl-CoA <=> trans,cis-Lauro-2,6-dienoyl-CoA (R04756, EC 5.3.3.8). Catalysed by 3-hydroxyacyl-CoA dehydrogenase / enoyl-CoA hydratase / 3-hydroxybutyryl-CoA epimerase / enoyl-CoA isomerase: fadB_1.
- Primary alcohol <=> Aldehyde. Primary alcohol + NAD+ <=> Aldehyde + NADH + H+ (R00623, EC 1.1.1.1). Catalysed by S-(hydroxymethyl)glutathione dehydrogenase / alcohol dehydrogenase: frmA (AUP74_00267).
- Aldehyde <=> Fatty acid. Aldehyde + NAD+ + H2O <=> Fatty acid + NADH + H+ (R00631, EC 1.2.1.3). Catalysed by aldehyde dehydrogenase (NAD+): alkH (AUP74_01927), AUP74_00937, ald_2 (AUP74_03191).
- Fatty acid => omega-Hydroxy fatty acid. Fatty acid + Oxygen + 2 Reduced rubredoxin + 2 H+ <=> omega-Hydroxy fatty acid + 2 Oxidized rubredoxin + H2O (R01347, EC 1.14.15.3). Catalysed by alkane 1-monooxygenase: alkB (AUP74_02288).
- Oxidized rubredoxin => Reduced rubredoxin. 2 Reduced rubredoxin + NAD+ + H+ <=> 2 Oxidized rubredoxin + NADH (R02000, EC 1.18.1.1). Catalysed by rubredoxin---NAD+ reductase: rubB_1 (AUP74_00095), rubB_2 (AUP74_02936).
- Reduced rubredoxin + Alkane => Primary alcohol + Oxidized rubredoxin. Alkane + 2 Reduced rubredoxin + Oxygen + 2 H+ <=> 2 Oxidized rubredoxin + Primary alcohol + H2O (R02281, EC 1.14.15.3). Catalysed by alkane 1-monooxygenase: alkB.

The pathway described above: Fatty acid degradation - Microbulbifer aggregans
KEGG pathway micc00071
Class: Metabolism > Lipid metabolism

Modules complete in this genome
- beta-Oxidation, acyl-CoA synthesis (M00086)
- beta-Oxidation (M00087)
